Organism: Genlisea aurea
Source: PlantRegMap
Method: promoter scan with the factor's binding motif, no further support

Genes with the motif in their promoter (248):
M569_03852 M569_16398 M569_11014 M569_13703 M569_13889 M569_09758 M569_01756 M569_02618 M569_11038 M569_11820 M569_01723 M569_09577 M569_13734 M569_12246 M569_15125 M569_01667 M569_01722 M569_07153 M569_16628 M569_01850 M569_16512 M569_07814 M569_13193 M569_04431 M569_02619
M569_00168 M569_02674 M569_01941 M569_06491 M569_06881 M569_12063 M569_04998 M569_11132 M569_17653 M569_05372 M569_11292 M569_12590 M569_01764 M569_05230 M569_03126 M569_08484 M569_01755 M569_06743 M569_11434 M569_02874 M569_04068 M569_09937 M569_07281 M569_01866 M569_03725
M569_16643 M569_10521 M569_03543 M569_03028 M569_11711 M569_02463 M569_05955 M569_07850 M569_00273 M569_05050 M569_12549 M569_11747 M569_05708 M569_04730 M569_02336 M569_03965 M569_07870 M569_06778 M569_02748 M569_05452 M569_14704 M569_06066 M569_17168 M569_17175 M569_17266
M569_14818 M569_17230 M569_06744 M569_01831 M569_14646 M569_06399 M569_15456 M569_11539 M569_02239 M569_12065 M569_01414 M569_03891 M569_07887 M569_07609 M569_02327 M569_06215 M569_15129 M569_01691 M569_13392 M569_08800 M569_02427 M569_07417 M569_00757 M569_13176 M569_16511
M569_14815 M569_11397 M569_15714 M569_15989 M569_14160 M569_06490 M569_02581 M569_04627 M569_14628 M569_08802 M569_14885 M569_05894 M569_05672 M569_10557 M569_14614 M569_14524 M569_07987 M569_06589 M569_11272 M569_06075 M569_12717 M569_10510 M569_14099 M569_13542 M569_11508
M569_08492 M569_10450 M569_05035 M569_04932 M569_08877 M569_00566 M569_02272 M569_08995 M569_02875 M569_03077 M569_13881 M569_08449 M569_03122 M569_12208 M569_11818 M569_16411 M569_12357 M569_15311 M569_06077 M569_01582 M569_14569 M569_13859 M569_13472 M569_01351 M569_06212
M569_09924 M569_16760 M569_06333 M569_12180 M569_15599 M569_07172 M569_08457 M569_05348 M569_07449 M569_10153 M569_12263 M569_13741 M569_05673 M569_12192 M569_15254 M569_08548 M569_05200 M569_03654 M569_10380 M569_14969 M569_01465 M569_13815 M569_07788 M569_11731 M569_06869
M569_07627 M569_03374 M569_08898 M569_00592 M569_13633 M569_14354 M569_08025 M569_08908 M569_07669 M569_08494 M569_07639 M569_13811 M569_05668 M569_13934 M569_03843 M569_02485 M569_06029 M569_11714 M569_10367 M569_12209 M569_05913 M569_15557 M569_14886 M569_10309 M569_15981
M569_10151 M569_05825 M569_03357 M569_06643 M569_01219 M569_11768 M569_07154 M569_10425 M569_02506 M569_00455 M569_12602 M569_07021 M569_14055 M569_12955 M569_08024 M569_08205 M569_00341 M569_06258 M569_09571 M569_01565 M569_02601 M569_00372 M569_00079 M569_11409 M569_09093
M569_10472 M569_16533 M569_11472 M569_05094 M569_11410 M569_17303 M569_04626 M569_07597 M569_08113 M569_11248 M569_02901 M569_04828 M569_01491 M569_12293 M569_01268 M569_05402 M569_15671 M569_05034 M569_02785 M569_05187 M569_07791 M569_09880 M569_03928

Regulon: M569_02508 targets
